MapMan bin: Amino acid metabolism > biosynthesis > shikimate family > tryptophan > phosphoribosyanthranilate isomerase
Species: Zoysia japonica ssp. nagirizaki
Database: MapMan bin assignment (PLAZA 5.0)
Identifier: 4.1.5.3.3
Parent bin: Amino acid metabolism > biosynthesis > shikimate family > tryptophan

Genes assigned to this bin (1):
- Zjn_sc00107.1.g00760.1.sm.mk
